Pathway: Protein processing in endoplasmic reticulum - Natranaerobius thermophilus
KEGG pathway nth04141
Organism: Natranaerobius thermophilus (Prokaryotes > Bacteria > Clostridia > Natranaerobius)
Derived from the reference map by orthology, which does not show that the pathway is active here.
Class: Genetic Information Processing > Folding, sorting and degradation

Genes
Nther_0856: heat shock protein Hsp90 [K04079]
Nther_0577: heat shock protein Hsp20 [K13993]
